One subsystem of EMBL GEMs Pontibacillus halophilus JSM 076056 DSM 19796, a genome-scale metabolic model of Pontibacillus halophilus JSM 076056 DSM 19796: 3 reactions and 5 genes.
The model file names no subsystems; reactions are grouped by the subsystem or pathway that their identifiers have in BiGG, VMH, KEGG or MetaCyc, so a group may be only a fragment of its pathway.

- D-Glyceraldehyde + H+ + NADPH => Glycerol + NADP+ in the cytosol. Alcohol dehydrogenase  glycerol  NADP (EC 1.1.1.72), encoded by WP_026799596.1 or WP_026800654.1.
- ATP + Dihydroxyacetone => ADP + Dihydroxyacetone phosphate + H+ in the cytosol. Dihydroxyacetone kinase (EC 2.7.1.29), encoded by WP_026799969.1.
- D-Glyceraldehyde + H2O + NAD+ => (R)-Glycerate + 2 H+ + NADH in the cytosol. D-Glyceraldehyde dehydrogenase (EC 1.2.1.3), encoded by WP_026801273.1 or WP_036770016.1.

Subsystem: Glycerolipid metabolism